Pseudomonas_syringae_pv._aesculi_str._2250_SEED_model (yw595/SEED): Glycerolipid metabolism
Organism: Pseudomonas amygdali pv. aesculi str. 2250
4 reactions and 16 genes.
The model file names no subsystems; reactions are grouped by the subsystem or pathway that their identifiers have in BiGG, VMH, KEGG or MetaCyc, so a group may be only a fragment of its pathway.

1. ATP:glycerone phosphotransferase, EC 2.7.1.29
   ATP + Glycerone ⇌ ADP + Glycerone-phosphate  (cytosol)
   Genes: peg.3535 and peg.3536

2. ATP:glycerol 3-phosphotransferase, EC 2.7.1.30
   ATP + Glycerol ⇌ ADP + Glycerol-3-phosphate  (cytosol)
   Genes: peg.4326

3. Glycerol:NAD+ oxidoreductase, EC 1.1.1.2
   NAD + Glycerol ⇌ NADH + H+ + D-Glyceraldehyde  (cytosol)
   Genes: (peg.1301 and peg.2106 and peg.3124 and peg.456 and peg.610) or (peg.549 and peg.550 and peg.752)

4. D-Glyceraldehyde:NAD+ oxidoreductase, EC 1.2.1.3
   H2O + NAD + D-Glyceraldehyde ⇌ NADH + 2 H+ + Glycerate  (cytosol)
   Genes: (peg.2694) or (peg.1177 and peg.242 and peg.444) or (peg.3494)

Genes: peg.3535, peg.3536, peg.4326, peg.2694, peg.1177, peg.242, peg.444, peg.3494, peg.1301, peg.2106, peg.3124, peg.456, peg.610, peg.549, peg.550, peg.752